Polypeptide chain elongation in [Clostridium] hylemonae DSM 15053

Class: Protein biosynthesis. Proteins placed by automatic annotation (unreviewed entries).

Other members. Genes: efp (CLOHYLEM_04778, C0BY89)
